# Alanine, aspartate and glutamate metabolism - Chryseobacterium indologenes
KEGG pathway cio00250
Organism: Chryseobacterium indologenes (Prokaryotes > Bacteria > Bacteroidota > Chryseobacterium)
Projected from a reference pathway through KEGG orthologs, so not all of it need apply to this organism.
Class: Metabolism > Amino acid metabolism

Reactions
* Succinate semialdehyde => Succinate. Succinate semialdehyde + NAD+ + H2O <=> Succinate + NADH + H+ (R00713, EC 1.2.1.16). Catalysed by succinate-semialdehyde dehydrogenase / glutarate-semialdehyde dehydrogenase: CEQ15_15695.
* Succinate semialdehyde => Succinate. Succinate semialdehyde + NADP+ + H2O <=> Succinate + NADPH + H+ (R00714, EC 1.2.1.16, 1.2.1.79). Catalysed by succinate-semialdehyde dehydrogenase / glutarate-semialdehyde dehydrogenase: CEQ15_15695.
* L-Glutamate <=> Ammonia + 2-Oxoglutarate. L-Glutamate + NADP+ + H2O <=> 2-Oxoglutarate + Ammonia + NADPH + H+ (R00248, EC 1.4.1.4). Catalysed by glutamate dehydrogenase (NADP+): CEQ15_18835.
* L-Glutamate => L-Glutamine. ATP + L-Glutamate + Ammonia <=> ADP + Orthophosphate + L-Glutamine (R00253, EC 6.3.1.2). Catalysed by glutamine synthetase: CEQ15_19070.
* L-Glutamine => Ammonia + L-Glutamate. L-Glutamine + H2O <=> L-Glutamate + Ammonia (R00256, EC 3.5.1.2, 6.3.5.5). Catalysed by glutaminase: glsA (CEQ15_11780); carbamoyl-phosphate synthase large subunit: CEQ15_03370; carbamoyl-phosphate synthase small subunit: CEQ15_03360.
* L-Glutamine => Carbamoyl phosphate. 2 ATP + L-Glutamine + HCO3- + H2O <=> 2 ADP + Orthophosphate + L-Glutamate + Carbamoyl phosphate (R00575, EC 6.3.5.5). Catalysed by carbamoyl-phosphate synthase large subunit: CEQ15_03370; carbamoyl-phosphate synthase small subunit: CEQ15_03360.
* 2-Oxoglutaramate => 2-Oxoglutarate. 2-Oxoglutaramate + H2O <=> 2-Oxoglutarate + Ammonia (R00269, EC 3.5.1.3). Catalysed by omega-amidase: CEQ15_17385.
* L-Glutamine => D-Glucosamine 6-phosphate. L-Glutamine + D-Fructose 6-phosphate <=> L-Glutamate + D-Glucosamine 6-phosphate (R00768, EC 2.6.1.16). Catalysed by glutamine---fructose-6-phosphate transaminase (isomerizing): glmS (CEQ15_22560).
* L-Glutamine => 5-Phosphoribosylamine. 5-Phosphoribosylamine + Diphosphate + L-Glutamate <=> L-Glutamine + 5-Phospho-alpha-D-ribose 1-diphosphate + H2O (R01072, EC 2.4.2.14). Catalysed by amidophosphoribosyltransferase: CEQ15_06200.
* (S)-1-Pyrroline-5-carboxylate <=> L-Glutamate. (S)-1-Pyrroline-5-carboxylate + NAD+ + 2 H2O <=> L-Glutamate + NADH + H+ (R00707, EC 1.2.1.88). Catalysed by 1-pyrroline-5-carboxylate dehydrogenase: pruA (CEQ15_11915).
* (S)-1-Pyrroline-5-carboxylate <=> L-Glutamate. (S)-1-Pyrroline-5-carboxylate + NADP+ + 2 H2O <=> L-Glutamate + NADPH + H+ (R00708, EC 1.2.1.88). Catalysed by 1-pyrroline-5-carboxylate dehydrogenase: pruA.
* Pyruvate => L-Alanine. L-Alanine + NAD+ + H2O <=> Pyruvate + Ammonia + NADH + H+ (R00396, EC 1.4.1.1). Catalysed by alanine dehydrogenase: CEQ15_01400.
* 2-Oxosuccinamate => Oxaloacetate. 2-Oxosuccinamate + H2O <=> Oxaloacetate + Ammonia (R00348, EC 3.5.1.3). Catalysed by omega-amidase: CEQ15_17385.
* L-Aspartate <=> Oxaloacetate. L-Aspartate + 2-Oxoglutarate <=> Oxaloacetate + L-Glutamate (R00355, EC 2.6.1.1). Catalysed by aspartate aminotransferase: CEQ15_04885, CEQ15_07385, CEQ15_14435.
* L-Aspartate => Oxaloacetate. L-Aspartate + H2O + Oxygen <=> Oxaloacetate + Ammonia + Hydrogen peroxide (R00357, EC 1.4.3.16). Catalysed by L-aspartate oxidase: nadB (CEQ15_19600).
* L-Asparagine => L-Aspartate. L-Asparagine + H2O <=> L-Aspartate + Ammonia (R00485, EC 3.5.1.1). Catalysed by L-asparaginase: CEQ15_22725; L-asparaginase / beta-aspartyl-peptidase: CEQ15_07910.
* L-Aspartate => Fumarate. L-Aspartate <=> Fumarate + Ammonia (R00490, EC 4.3.1.1). Catalysed by aspartate ammonia-lyase: aspA (CEQ15_00535).
* L-Aspartate <=> L-Asparagine. ATP + L-Aspartate + L-Glutamine + H2O <=> AMP + Diphosphate + L-Asparagine + L-Glutamate (R00578, EC 6.3.5.4). Catalysed by asparagine synthase (glutamine-hydrolysing): asnB (CEQ15_13485), asnB (CEQ15_19820), asnB (CEQ15_22880), asnB (CEQ15_23135).
* L-Aspartate => N6-(1,2-Dicarboxyethyl)-AMP. GTP + IMP + L-Aspartate <=> GDP + Orthophosphate + N6-(1,2-Dicarboxyethyl)-AMP (R01135, EC 6.3.4.4). Catalysed by adenylosuccinate synthase: CEQ15_00670, CEQ15_15835, CEQ15_18025.
* N6-(1,2-Dicarboxyethyl)-AMP => Fumarate. N6-(1,2-Dicarboxyethyl)-AMP <=> Fumarate + AMP (R01083, EC 4.3.2.2). Catalysed by adenylosuccinate lyase: CEQ15_09945.
* L-Aspartate => N-Carbamoyl-L-aspartate. Carbamoyl phosphate + L-Aspartate <=> Orthophosphate + N-Carbamoyl-L-aspartate (R01397, EC 2.1.3.2). Catalysed by aspartate carbamoyltransferase catalytic subunit: CEQ15_03355.
* L-Aspartate => N-(L-Arginino)succinate. ATP + L-Citrulline + L-Aspartate <=> AMP + Diphosphate + N-(L-Arginino)succinate (R01954, EC 6.3.4.5). Catalysed by argininosuccinate synthase: CEQ15_03315.
* N-(L-Arginino)succinate => Fumarate. N-(L-Arginino)succinate <=> Fumarate + L-Arginine (R01086, EC 4.3.2.1). Catalysed by argininosuccinate lyase: argH (CEQ15_03345).
